Siroheme biosynthesis in Anoxybacteroides voinovskiense

Class: Porphyrin-containing compound metabolism. Proteins placed by automatic annotation (unreviewed entries).

Sub-pathway: sirohydrochlorin from precorrin-2
Step 1 of 1: precorrin-2 dehydrogenase (EC 1.3.1.76). Genes: GGR02_001154 (A0A840DPF4)
  precorrin-2 + NAD(+) = sirohydrochlorin + NADH + 2 H(+) [RHEA:15613]
